Thiamine metabolism - Methanosarcina mazei C16
KEGG pathway mmac00730
Organism: Methanosarcina mazei C16 (Prokaryotes > Archaea > Methanobacteriota > Methanosarcina)
Projected from a reference pathway through KEGG orthologs, so not all of it need apply to this organism.
Class: Metabolism > Metabolism of cofactors and vitamins

Thiamine biosynthesis, archaea, AIR (+ NAD+) => TMP/TPP (module M00896, complete in this genome)
Step 1: Glycine + NAD+ => ADP-5-ethyl-4-methylthiazole-2-carboxylate. NAD+ + Glycine + Hydrogen sulfide <=> Nicotinamide + ADP-5-ethyl-4-methylthiazole-2-carboxylate + 3 H2O (R12026, EC 2.4.2.59). Catalysed by sulfide-dependent adenosine diphosphate thiazole synthase: MSMAC_2441.
Step 2: ADP-5-ethyl-4-methylthiazole-2-carboxylate => 2-(2-Carboxy-4-methylthiazol-5-yl)ethyl phosphate. Reaction R10711. No gene is listed for this step.
Step 3: New starting compound: Aminoimidazole ribotide => 4-Amino-2-methyl-5-(phosphooxymethyl)pyrimidine. Aminoimidazole ribotide + S-Adenosyl-L-methionine <=> 4-Amino-2-methyl-5-(phosphooxymethyl)pyrimidine + 5'-Deoxyadenosine + L-Methionine + Formate + CO (R03472, EC 4.1.99.17). Catalysed by phosphomethylpyrimidine synthase: MSMAC_2478, MSMAC_0282.
Step 4: 4-Amino-2-methyl-5-(phosphooxymethyl)pyrimidine => 4-Amino-5-hydroxymethyl-2-methylpyrimidine diphosphate. ATP + 4-Amino-2-methyl-5-(phosphooxymethyl)pyrimidine <=> ADP + 4-Amino-5-hydroxymethyl-2-methylpyrimidine diphosphate (R04509, EC 2.7.4.7). Catalysed by hydroxymethylpyrimidine kinase / phosphomethylpyrimidine kinase / thiamine-phosphate diphosphorylase: MSMAC_0965.
Step 5: 4-Amino-5-hydroxymethyl-2-methylpyrimidine diphosphate + 2-(2-Carboxy-4-methylthiazol-5-yl)ethyl phosphate => Thiamin monophosphate. 4-Amino-5-hydroxymethyl-2-methylpyrimidine diphosphate + 2-(2-Carboxy-4-methylthiazol-5-yl)ethyl phosphate <=> Thiamin monophosphate + Diphosphate + CO2 (R10712, EC 2.5.1.3). Catalysed by thiamine-phosphate pyrophosphorylase: MSMAC_2803; hydroxymethylpyrimidine kinase / phosphomethylpyrimidine kinase / thiamine-phosphate diphosphorylase: MSMAC_0965.
Step 6: Thiamin monophosphate => Thiamin diphosphate. ATP + Thiamin monophosphate <=> ADP + Thiamin diphosphate (R00617, EC 2.7.4.16). Catalysed by thiamine-monophosphate kinase: MSMAC_3320.

Thiamine salvage pathway, HMP/HET => TMP (module M00899, complete in this genome)
Step 1: 5-(2-Hydroxyethyl)-4-methylthiazole => 4-Methyl-5-(2-phosphooxyethyl)thiazole. ATP + 5-(2-Hydroxyethyl)-4-methylthiazole <=> ADP + 4-Methyl-5-(2-phosphooxyethyl)thiazole (R04448, EC 2.7.1.50). Catalysed by hydroxyethylthiazole kinase: MSMAC_2804.
Step 2: New starting compound: 4-Amino-5-hydroxymethyl-2-methylpyrimidine => 4-Amino-2-methyl-5-(phosphooxymethyl)pyrimidine. ATP + 4-Amino-5-hydroxymethyl-2-methylpyrimidine <=> ADP + 4-Amino-2-methyl-5-(phosphooxymethyl)pyrimidine (R03471, EC 2.7.1.49). Catalysed by hydroxymethylpyrimidine kinase / phosphomethylpyrimidine kinase / thiamine-phosphate diphosphorylase: MSMAC_0965.
Step 3: 4-Amino-2-methyl-5-(phosphooxymethyl)pyrimidine => 4-Amino-5-hydroxymethyl-2-methylpyrimidine diphosphate. Reaction R04509 (MSMAC_0965), as in step 4 of module M00896.
Step 4: 4-Amino-5-hydroxymethyl-2-methylpyrimidine diphosphate + 4-Methyl-5-(2-phosphooxyethyl)thiazole => Thiamin monophosphate. 4-Amino-5-hydroxymethyl-2-methylpyrimidine diphosphate + 4-Methyl-5-(2-phosphooxyethyl)thiazole <=> Diphosphate + Thiamin monophosphate (R03223, EC 2.5.1.3). Catalysed by thiamine-phosphate pyrophosphorylase: MSMAC_2803; hydroxymethylpyrimidine kinase / phosphomethylpyrimidine kinase / thiamine-phosphate diphosphorylase: MSMAC_0965.

Further reactions
- Adenylyl-[sulfur-carrier protein] => Thiocarboxy-[sulfur-carrier protein]. [Enzyme]-S-sulfanylcysteine + Adenylyl-[sulfur-carrier protein] + Reduced acceptor <=> AMP + Thiocarboxy-[sulfur-carrier protein] + [Enzyme]-cysteine + Acceptor (R07461, EC 2.8.1.4). Catalysed by tRNA uracil 4-sulfurtransferase: MSMAC_2268.
- Thiamin monophosphate => Thiamine. Thiamin monophosphate + H2O <=> Thiamine + Orthophosphate (R02135, EC 3.1.3.100). Catalysed by ribosome biogenesis GTPase / thiamine phosphate phosphatase: MSMAC_2310.
- Thiamin diphosphate => Thiamin monophosphate. Thiamin diphosphate + H2O <=> Thiamin monophosphate + Orthophosphate (R00615, EC 3.6.1.-). Catalysed by ribosome biogenesis GTPase / thiamine phosphate phosphatase: MSMAC_2310.
- Thiamin diphosphate => Thiamin triphosphate. Thiamin diphosphate + ADP <=> Thiamin triphosphate + AMP (R11319, EC 2.7.4.3). Catalysed by adenylate kinase: MSMAC_1909.
- [Enzyme]-cysteine + L-Cysteine => [Enzyme]-S-sulfanylcysteine. [Enzyme]-cysteine + L-Cysteine <=> [Enzyme]-S-sulfanylcysteine + L-Alanine (R07460, EC 2.8.1.7). Catalysed by cysteine desulfurase: MSMAC_1694, MSMAC_2564.

Modules complete in this genome
- Thiamine biosynthesis, archaea, AIR (+ NAD+) => TMP/TPP (M00896)
- Thiamine salvage pathway, HMP/HET => TMP (M00899)
